Selenocompound metabolism - Candidatus Planktophila limnetica
KEGG pathway plim00450
Organism: Candidatus Planktophila limnetica (Prokaryotes > Bacteria > Actinomycetota > Planktophila)
Projected from a reference pathway through KEGG orthologs, so not all of it need apply to this organism.
Class: Metabolism > Metabolism of other amino acids

[Reactions]
- L-Selenocysteine => L-Alanine + Hydrogen selenide. L-Selenocysteine + Reduced acceptor <=> Hydrogen selenide + L-Alanine + Acceptor (R03599, EC 4.4.1.16). Catalysed by cysteine desulfurase / selenocysteine lyase: PHILAsVB114_03785.
- Selenate => Adenylyl selenate. ATP + Selenate <=> Diphosphate + Adenylyl selenate (R04929, EC 2.7.7.4). Catalysed by bifunctional enzyme CysN/CysC: PHILAsVB114_04635; sulfate adenylyltransferase subunit 2: PHILAsVB114_04640.
- L-Selenocysteine => L-Selenocystathionine. O-Phosphorylhomoserine + L-Selenocysteine <=> L-Selenocystathionine + Orthophosphate (R04944, EC 2.5.1.48). Catalysed by cystathionine gamma-synthase: PHILAsVB114_01945.
- Selenohomocysteine => L-Selenomethionine. Selenohomocysteine + 5-Methyltetrahydropteroyltri-L-glutamate <=> L-Selenomethionine + Tetrahydropteroyltri-L-glutamate (R09365, EC 2.1.1.13). Catalysed by 5-methyltetrahydrofolate--homocysteine methyltransferase: PHILAsVB114_04885, PHILAsVB114_05525.
- L-Selenomethionine => Selenomethionyl-tRNA(Met). ATP + L-Selenomethionine + tRNA(Met) <=> AMP + Diphosphate + Selenomethionyl-tRNA(Met) (R04773, EC 6.1.1.10). Catalysed by methionyl-tRNA synthetase: PHILAsVB114_00920.
- L-Selenocysteine => L-Selenocystathionine. O-Succinyl-L-homoserine + L-Selenocysteine <=> L-Selenocystathionine + Succinate (R04946, EC 2.5.1.48). Catalysed by cystathionine gamma-synthase: PHILAsVB114_01945.
- Selenite => Hydrogen selenide. Hydrogen selenide + 3 NADP+ + 3 H2O <=> Selenite + 3 NADPH + 5 H+ (R03596, EC 1.8.1.9). Catalysed by thioredoxin reductase (NADPH): PHILAsVB114_06845.
- Methylselenic acid => Methaneselenol. 2 NADPH + 2 H+ + Methylselenic acid <=> 2 NADP+ + 2 H2O + Methaneselenol (R09372, EC 1.8.1.9). Catalysed by thioredoxin reductase (NADPH): PHILAsVB114_06845.
